Adenosylcobalamin biosynthesis in Halorubrum distributum JCM 9100

Class: Cofactor biosynthesis. Proteins placed by automatic annotation (unreviewed entries).

Sub-pathway: cob(II)yrinate a,c-diamide from sirohydrochlorin (anaerobic route)
Step 10 of 10: cobyrinate a,c-diamide synthase (glutamine-hydrolyzing) (EC 6.3.5.11). Genes: cbiA (C465_10137, M0EJX1)
  cob(II)yrinate + 2 L-glutamine + 2 ATP + 2 H2O = cob(II)yrinate a,c diamide + 2 L-glutamate + 2 ADP + 2 phosphate + 2 H(+) [RHEA:26289]

Sub-pathway: adenosylcobalamin from cob(II)yrinate a,c-diamide
Step 7 of 7: adenosylcobinamide-GDP ribazoletransferase (EC 2.7.8.26). Genes: cobS (C465_10147, M0ELW3)
  alpha-ribazole + adenosylcob(III)inamide-GDP = adenosylcob(III)alamin + GMP + H(+) [RHEA:16049]
  alpha-ribazole 5'-phosphate + adenosylcob(III)inamide-GDP = adenosylcob(III)alamin 5'-phosphate + GMP + H(+) [RHEA:23560]

Not placed at a step:
Other members. Genes: cobQ (C465_10172, M0ELW7), cobD (C465_10142, M0EMF7)
